D-Amino acid metabolism - Breznakiella homolactica
KEGG pathway bhc00470
Organism: Breznakiella homolactica (Prokaryotes > Bacteria > Spirochaetota > Breznakiella)
Genes are placed on KEGG's reference pathway by orthology. The organism may not use every step.
Class: Metabolism > Metabolism of other amino acids

Reactions
* L-Alanine <=> D-Alanine (R00401, EC 5.1.1.1). Catalysed by alanine racemase: alr (JFL75_20325).
* D-Alanine => D-Alanyl-D-alanine. ATP + 2 D-Alanine <=> ADP + Orthophosphate + D-Alanyl-D-alanine (R01150, EC 6.3.2.4). Catalysed by D-alanine-D-alanine ligase: JFL75_19925, JFL75_08280.
* L-Aspartate <=> D-Aspartate (R00491, EC 5.1.1.13). Catalysed by aspartate racemase: JFL75_03170.
* D-Glutamate => UDP-N-acetylmuramoyl-L-alanyl-D-glutamate. ATP + UDP-N-acetylmuramoyl-L-alanine + D-Glutamate <=> ADP + Orthophosphate + UDP-N-acetylmuramoyl-L-alanyl-D-glutamate (R02783, EC 6.3.2.9). Catalysed by UDP-N-acetylmuramoylalanine--D-glutamate ligase: murD (JFL75_08240).
* N-Acetyl-D-glutamate <=> N-Acetyl-L-glutamate (R13097, EC 5.1.1.25). Catalysed by L-Ala-D/L-Glu epimerase / N-acetyl-D-glutamate racemase: JFL75_11120.
* L-Glutamate <=> D-Glutamate (R00260, EC 5.1.1.3). Catalysed by glutamate racemase: murI (JFL75_16920).
* meso-2,6-Diaminoheptanedioate => L-Lysine. meso-2,6-Diaminoheptanedioate <=> L-Lysine + CO2 (R00451, EC 4.1.1.20). Catalysed by diaminopimelate decarboxylase: JFL75_07730.
